Pyruvate fermentation in Actinotalea fermentans

Class: Fermentation. Proteins placed by automatic annotation (unreviewed entries).

Sub-pathway: formate from pyruvate
Step 1 of 1: formate C-acetyltransferase (EC 2.3.1.54). Genes: AFE02nite_04870 (A0A511YU78)
  formate + acetyl-CoA = pyruvate + CoA [RHEA:11844]
